3-deoxy-D-manno-octulosonate biosynthesis in Roseospira navarrensis

Class: Carbohydrate biosynthesis. Proteins placed by automatic annotation (unreviewed entries).

Sub-pathway: 3-deoxy-D-manno-octulosonate from D-ribulose 5-phosphate
Step 2 of 3: 3-deoxy-8-phosphooctulonate synthase (EC 2.5.1.55). Genes: kdsA (GHC57_01505, A0A7X1ZAY4)
  D-arabinose 5-phosphate + phosphoenolpyruvate + H2O = 3-deoxy-alpha-D-manno-2-octulosonate-8-phosphate + phosphate [RHEA:14053]
